Organism: Brachyspira hyodysenteriae WA1. Proteins placed by automatic annotation (unreviewed entries).

Sub-pathway: 1-deoxy-D-xylulose 5-phosphate from D-glyceraldehyde 3-phosphate and pyruvate
Step 1 of 1: 1-deoxy-D-xylulose-5-phosphate synthase (EC 2.2.1.7). Genes: dxs (BHWA1_00047, A0A3B6V7Q3)
  D-glyceraldehyde 3-phosphate + pyruvate + H(+) = 1-deoxy-D-xylulose 5-phosphate + CO2 [RHEA:12605]

Pathway: 1-deoxy-D-xylulose 5-phosphate biosynthesis (metabolic intermediate biosynthesis) in Brachyspira hyodysenteriae WA1.
